EMBL GEMs Olleya marilimosa CAM030: Sterol Biosynthesis
Organism: Olleya marilimosa CAM030
3 reactions and 1 gene.
The model file names no subsystems; reactions are grouped by the subsystem or pathway that their identifiers have in BiGG, VMH, KEGG or MetaCyc, so a group may be only a fragment of its pathway.

- ATP + R Mevalonate -> ADP + H+ + R 5 Phosphomevalonate in the cytosol. Mevalonate kinase  atp (EC 2.7.1.36), no gene assigned.
- ATP + R 5 Phosphomevalonate -> ADP + R 5 Diphosphomevalonate in the cytosol. Phosphomevalonate kinase (EC 2.7.4.2), no gene assigned.
- ATP + R 5 Diphosphomevalonate -> ADP + CO2 + Isopentenyl diphosphate + Phosphate in the cytosol. Diphosphomevalonate decarboxylase (EC 4.1.1.33), encoded by M890_RS0114830 [WP_028284270_1].